Organism: Oxyruncus cristatus. Proteins placed by automatic annotation (unreviewed entries).

Sub-pathway: glutathione from L-cysteine and L-glutamate
Step 1 of 2: glutamate--cysteine ligase (EC 6.3.2.2). Genes: Gclc (OXYCRI_R00857, A0A7L0ZSI2)
  L-cysteine + L-glutamate + ATP = gamma-L-glutamyl-L-cysteine + ADP + phosphate + H(+) [RHEA:13285]
Step 2 of 2: glutathione synthase (EC 6.3.2.3). Genes: Gss (OXYCRI_R13252, A0A7L0ZWJ7)
  gamma-L-glutamyl-L-cysteine + glycine + ATP = glutathione + ADP + phosphate + H(+) [RHEA:13557]
  gamma-L-glutamyl-(2S)-2-aminobutanoate + glycine + ATP = ophthalmate + ADP + phosphate + H(+) [RHEA:72075]

Not placed at a step:
Other members. Genes: Gclm (OXYCRI_R12168, A0A7L0ZZD1)

Pathway: glutathione biosynthesis (sulfur metabolism) in Oxyruncus cristatus.
